Organism: Idiomarina tyrosinivorans. Proteins placed by automatic annotation (unreviewed entries).

Sub-pathway: N(2)-acetyl-L-ornithine from L-glutamate
Step 4 of 4: acetylornithine transaminase (EC 2.6.1.11). Genes: argD (CWI84_11320, A0A432ZF70)
  N(2)-acetyl-L-ornithine + 2-oxoglutarate = N-acetyl-L-glutamate 5-semialdehyde + L-glutamate [RHEA:18049]

Sub-pathway: carbamoyl phosphate from bicarbonate
Step 1 of 1: carbamoyl-phosphate synthase (glutamine-hydrolyzing) (EC 6.3.5.5). Genes: carA (CWI84_05005, A0A432ZRB6)
  hydrogencarbonate + L-glutamine + 2 ATP + H2O = carbamoyl phosphate + L-glutamate + 2 ADP + phosphate + 2 H(+) [RHEA:18633]
  L-glutamine + H2O = L-glutamate + NH4(+) [RHEA:15889]
Step 1 of 1: carbamoyl-phosphate synthase (glutamine-hydrolyzing) (EC 6.3.5.5); carbamoyl-phosphate synthase (ammonia) (EC 6.3.4.16). Genes: carB (CWI84_05010, A0A432ZR86)
  hydrogencarbonate + L-glutamine + 2 ATP + H2O = carbamoyl phosphate + L-glutamate + 2 ADP + phosphate + 2 H(+) [RHEA:18633]
  hydrogencarbonate + NH4(+) + 2 ATP = carbamoyl phosphate + 2 ADP + phosphate + 2 H(+) [RHEA:18029]

Not placed at a step:
Other members. Genes: argR (CWI84_07015, A0A432ZQ90)

Pathway: L-arginine biosynthesis (amino-acid biosynthesis) in Idiomarina tyrosinivorans.
